Glutathione biosynthesis in Glossina pallidipes

Class: Sulfur metabolism. Proteins placed by automatic annotation (unreviewed entries).

Sub-pathway: glutathione from L-cysteine and L-glutamate
Step 1 of 2: glutamate--cysteine ligase (EC 6.3.2.2). Genes: GPAI048306 (A0A1B0AK35)
  L-cysteine + L-glutamate + ATP = gamma-L-glutamyl-L-cysteine + ADP + phosphate + H(+) [RHEA:13285]

Not placed at a step:
Other members. Genes: GPAI018197 (A0A1A9ZLC7)
